Lipoprotein biosynthesis (N-acyl transfer) in Pseudodesulfovibrio aespoeensis Aspo-2

Class: Protein modification. Proteins placed by automatic annotation (unreviewed entries).

Member: apolipoprotein N-acyltransferase (EC 2.3.1.269). Genes: lnt (Daes_1489, E6VWK2)
  N-terminal S-1,2-diacyl-sn-glyceryl-L-cysteinyl-[lipoprotein] + a glycerophospholipid = N-acyl-S-1,2-diacyl-sn-glyceryl-L-cysteinyl-[lipoprotein] + a 2-acyl-sn-glycero-3-phospholipid + H(+) [RHEA:48228]
